A KEGG organism pathway
Organism: Priestia koreensis (Prokaryotes > Bacteria > Bacilli > Priestia)
Genes are placed on KEGG's reference pathway by orthology. The organism may not use every step.

[Reaction sequence 1]
Step 1: Acetyl-CoA <=> Acetyl phosphate. Acetyl-CoA + Orthophosphate <=> CoA + Acetyl phosphate (R00230, EC 2.3.1.8). Catalysed by phosphate acetyltransferase: pta (IE339_23010).
Step 2: Acetyl phosphate <=> Acetate. ATP + Acetate <=> ADP + Acetyl phosphate (R00315, EC 2.7.2.1). Catalysed by acetate kinase: IE339_20535.

[Further reactions]
- L-Glutamate => 2-Oxoglutarate. L-Glutamate + NAD+ + H2O <=> 2-Oxoglutarate + Ammonia + NADH + H+ (R00243, EC 1.4.1.2). Catalysed by glutamate dehydrogenase: IE339_18040.
- Taurine => 5-L-Glutamyl-taurine. (5-L-Glutamyl)-peptide + Taurine <=> Peptide + 5-L-Glutamyl-taurine (R01687, EC 2.3.2.2). Catalysed by gamma-glutamyltranspeptidase / glutathione hydrolase: IE339_12475.
- Taurine + Pyruvate <=> Sulfoacetaldehyde + L-Alanine (R05652, EC 2.6.1.77). Catalysed by taurine-pyruvate aminotransferase: IE339_18395.
- L-Alanine <=> Pyruvate. L-Alanine + NAD+ + H2O <=> Pyruvate + Ammonia + NADH + H+ (R00396, EC 1.4.1.1). Catalysed by alanine dehydrogenase: ald (IE339_20500), ald (IE339_23065).

[Compounds on the reference map, across all species]
Pyruvate; Acetyl-CoA; L-Glutamate; 2-Oxoglutarate; Acetate; L-Alanine; Acetaldehyde; Sulfite; L-Cysteine; Acetyl phosphate; Taurine; L-Cysteate; Hypotaurine; Sulfoacetaldehyde; 3-Sulfino-L-alanine; Cysteamine; Taurocyamine; N-Phosphotaurocyamine; Taurocholate; 2-Hydroxyethanesulfonate; 5-L-Glutamyl-taurine; Aminoacetaldehyde; Sulfoacetate; Sulfoacetyl-CoA

The pathway described above: Taurine and hypotaurine metabolism - Priestia koreensis
KEGG pathway pks00430
Class: Metabolism > Metabolism of other amino acids

[Modules complete in this genome]
- Phosphate acetyltransferase-acetate kinase pathway, acetyl-CoA => acetate (M00579)

[Related pathways]
- Cysteine and methionine metabolism; Cyanoamino acid metabolism; Glutathione metabolism; Pyruvate metabolism; Sulfur metabolism
